# Homologous recombination - Simplicispira suum
KEGG pathway simp03440
Organism: Simplicispira suum (Prokaryotes > Bacteria > Betaproteobacteria > Simplicispira)
Projected from a reference pathway through KEGG orthologs, so not all of it need apply to this organism.
Class: Genetic Information Processing > Replication and repair

[Genes]
* recJ (C6571_02230): single-stranded-DNA-specific exonuclease RecJ [K07462; EC 3.1.-.-]
* C6571_07690: single-stranded DNA-binding protein [K03111]
* C6571_18765: single-stranded DNA-binding protein [K03111]
* recO (C6571_02925): DNA repair protein RecO [K03584]
* C6571_00945: recombination protein RecR [K06187]
* recA (C6571_08530): recombinase RecA [K03553]
* C6571_03085: DNA polymerase I [K02335; EC 2.7.7.7]
* C6571_09585: Holliday junction branch migration protein RuvA [K03550]
* C6571_09595: Holliday junction branch migration DNA helicase RuvB [K03551; EC 5.6.2.4]
* C6571_10920: crossover junction endodeoxyribonuclease RuvC [K01159; EC 3.1.21.10]
* C6571_05505: ATP-dependent DNA helicase RecG [K03655; EC 5.6.2.4]
* C6571_07665: hypothetical protein [K03655; EC 5.6.2.4]
* recC (C6571_05320): exodeoxyribonuclease V subunit gamma [K03583; EC 3.1.11.5]
* C6571_15145: DNA polymerase III subunit alpha [K02337; EC 2.7.7.7]
* C6571_07520: DNA polymerase III subunit beta [K02338; EC 2.7.7.7]
* dnaX (C6571_00955): DNA polymerase III, subunit gamma and tau [K02343; EC 2.7.7.7]
* C6571_09030: DNA polymerase III subunit delta [K02340; EC 2.7.7.7]
* C6571_16520: DNA polymerase III subunit delta' [K02341; EC 2.7.7.7]
* C6571_07430: DNA polymerase III subunit epsilon [K02342; EC 2.7.7.7]
* C6571_10490: DNA polymerase III subunit epsilon [K02342; EC 2.7.7.7]
* C6571_17345: DNA polymerase III subunit epsilon [K02342; EC 2.7.7.7]
* C6571_15520: DNA polymerase III subunit chi [K02339; EC 2.7.7.7]
* priA (C6571_05150): primosomal protein N' [K04066; EC 5.6.2.4]
* priB (C6571_02795): primosomal replication protein N [K02686]
